MapMan bin: RNA biosynthesis > RNA polymerase I-dependent transcription > basal transcription factor (TFIa/RRN3)
Species: Brassica napus
Database: MapMan bin assignment (PLAZA 5.0)
Identifier: 15.2.1
Parent bin: RNA biosynthesis > RNA polymerase I-dependent transcription

Genes assigned to this bin (8):
A03p19290, A04p26550, C03p22480, C03p59690, C04p14010, C04p63970, C07p01430, C07p01640
